Reproductive meristem phase change

Organism: Oryza minuta
Source: Plant Reactome R-OMI-9608575; GO: vegetative to reproductive phase transition of meristem (GO:0010228)

Inferred computationally, by protein orthology, from the curated rice pathway; names of forms and residue numbers follow that pathway's proteins.

Part of: Reproductive structure development

Steps (the source gives no order):

Step 1: Localization of GAMYB
Homologues of GAMYB [cytosol] -> Homologues of GAMYB [nucleoplasm]
Where:
  Homologues of GAMYB = any of MiLcomp136257_c0_seq1, MiLcomp136257_c0_seq2

Step 2: Localization of GRF10
Homologues of GRF10 [cytosol] -> Homologues of GRF10 [nucleoplasm]
Where:
  Homologues of GRF10 = any of MiLcomp136897_c0_seq2, MiLcomp136732_c0_seq1, MiLcomp136732_c0_seq2, MiLcomp136732_c0_seq3, MiLcomp136732_c0_seq4, MiLcomp100521_c0_seq1, MiLcomp136897_c0_seq1, MiLcomp136897_c0_seq8

Step 3: Localization of SPL17
Homologues of SPL17 [cytosol] -> Homologues of SPL17 [nucleoplasm]
Where:
  Homologues of SPL17 = any of MiLcomp12275_c0_seq2, MiLcomp12275_c0_seq1

Step 4: Localization of SPL14
Homologues of IPA1 (SPL14) [cytosol] -> Homologues of IPA1 (SPL14) [nucleoplasm]
Where:
  Homologues of IPA1 (SPL14) = any of MiLcomp12275_c0_seq2, MiLcomp12275_c0_seq1

Step 5: Conversion of inactive cytokinin to active cytokinin
H2O + 9-ribosyl-trans-zeatin 5'-phosphate [cytosol] -> trans-zeatin [cytosol] + D-ribose 5-phosphate [cytosol]
Enzyme or catalyst: Homologues of LOG [cytosol], hydrolase activity, hydrolyzing N-glycosyl compounds (EC 3.2.2)
Where:
  D-ribose 5-phosphate = D-ribofuranose 5-phosphate(2-)
  Homologues of LOG = any of MiLcomp134762_c0_seq2, MiLcomp135041_c0_seq1, MiLcomp135041_c0_seq3, MiLcomp134762_c0_seq1, MiLcomp134572_c0_seq1, MiLcomp140109_c0_seq1, MiLcomp140109_c0_seq2, MiLcomp135041_c0_seq2

Step 6: Localization of AFB2
Homologues of AFB2 [cytosol] -> Homologues of TIR1 [nucleoplasm]
Where:
  Homologues of AFB2 = any of MiLcomp141293_c0_seq2, MiLcomp142346_c2_seq2, MiLcomp141293_c0_seq1, MiLcomp142346_c2_seq4, MiLcomp141227_c0_seq1, MiLcomp142346_c2_seq5, MiLcomp142346_c2_seq3, MiLcomp142346_c2_seq1
  Homologues of TIR1 = any of MiLcomp141293_c0_seq2, MiLcomp142346_c2_seq2, MiLcomp141293_c0_seq1, MiLcomp142346_c2_seq4, MiLcomp141227_c0_seq1, MiLcomp142346_c2_seq5, MiLcomp142346_c2_seq3, MiLcomp142346_c2_seq1

Step 7: Localization of TIR1
Homologues of AFB2 [cytosol] -> Homologues of TIR1 [nucleoplasm]

Members (28): MiLcomp100521_c0_seq1, MiLcomp12275_c0_seq1, MiLcomp12275_c0_seq2, MiLcomp134572_c0_seq1, MiLcomp134762_c0_seq1, MiLcomp134762_c0_seq2, MiLcomp135041_c0_seq1, MiLcomp135041_c0_seq2, MiLcomp135041_c0_seq3, MiLcomp136257_c0_seq1, MiLcomp136257_c0_seq2, MiLcomp136732_c0_seq1, MiLcomp136732_c0_seq2, MiLcomp136732_c0_seq3, MiLcomp136732_c0_seq4, MiLcomp136897_c0_seq1, MiLcomp136897_c0_seq2, MiLcomp136897_c0_seq8, MiLcomp140109_c0_seq1, MiLcomp140109_c0_seq2, MiLcomp141227_c0_seq1, MiLcomp141293_c0_seq1, MiLcomp141293_c0_seq2, MiLcomp142346_c2_seq1, MiLcomp142346_c2_seq2, MiLcomp142346_c2_seq3, MiLcomp142346_c2_seq4, MiLcomp142346_c2_seq5